A KEGG organism pathway
Organism: Melitaea cinxia (Glanville fritillary) (Eukaryotes > Animals > Insects > Lepidoptera)
Genes are placed on KEGG's reference pathway by orthology. The organism may not use every step.

[Genes]
- 123656986: phospholipid-transporting ATPase ABCA3-like [K05643]
- 123657063: phospholipid-transporting ATPase ABCA3-like [K05643]
- 123661796: phospholipid-transporting ATPase ABCA3-like [K05643]
- 123663370: LOW QUALITY PROTEIN: cholesterol transporter ABCA5-like [K05648]
- 123661654: mitochondrial potassium channel ATP-binding subunit [K05655]
- 123660850: ATP-binding cassette sub-family [K05657]
- 123656586: ATP-dependent translocase ABCB1-like [K05658; EC 7.6.2.2]
- Mdr50 (123656587): ATP-dependent translocase ABCB1 [K05658; EC 7.6.2.2]
- 123662969: multidrug resistance protein homolog 49-like [K05658; EC 7.6.2.2]
- 123668044: LOW QUALITY PROTEIN: multidrug resistance protein homolog 49-like [K05658; EC 7.6.2.2]
- 123668405: multidrug resistance protein homolog 49-like [K05658; EC 7.6.2.2]
- Hmt-1 (123656766): ATP-binding cassette sub-family [K05661]
- ABCB7 (123654163): iron-sulfur clusters transporter ABCB7, mitochondrial [K05662]
- MRP (123655719): multidrug resistance-associated protein 1 [K05665; EC 7.6.2.3]

The pathway described above: ABC transporters - Melitaea cinxia (Glanville fritillary)
KEGG pathway mcix02010
Class: Environmental Information Processing > Membrane transport
